Folate biosynthesis in Carnobacterium mobile DSM 4848 MT37L
Subsystem of EMBL GEMs Carnobacterium mobile DSM 4848 MT37L, a genome-scale metabolic model of Carnobacterium mobile DSM 4848 MT37L. It holds 3 reactions.
The model file names no subsystems; reactions are grouped by the subsystem or pathway that their identifiers have in BiGG, VMH, KEGG or MetaCyc, so a group may be only a fragment of its pathway.

1. Dihydroneopterin aldolase (DHNPA_1)
   Dihydroneopterin → Glycolaldehyde + 2 Amino 4 hydroxy 6 hydroxymethyl 7 8 dihydropteridine  (cytosol)

2. Dihydropteroate synthase (DHPS)
   4-Aminobenzoate + 2 Amino 4 hydroxy 6 hydroxymethyl 7 8 dihydropteridine → Dihydropteroate + H2O  (cytosol)

3. PABB, EC 2.6.1.85
   Chorismate + Ammonium → 4-amino-4-deoxychorismate + H2O  (cytosol)